# Phytohormone action > auxin > transport > auxin efflux transporter (ABCB19)

Organism: Sequoiadendron giganteum
Source: MapMan bin assignment (PLAZA 5.0)

Genes assigned to this bin (1):
- SEGI_19159

Identifier: 11.2.4.3
Parent bin: Phytohormone action > auxin > transport
